Ubiquinone biosynthesis in Kangiella geojedonensis

Class: Cofactor biosynthesis. Proteins placed by automatic annotation (unreviewed entries).

Member: chorismate lyase (EC 4.1.3.40). Genes: ubiC (TQ33_0050, A0A0F6TP88)
  chorismate = 4-hydroxybenzoate + pyruvate [RHEA:16505]
Member: 4-hydroxybenzoate polyprenyltransferase (EC 2.5.1.39). Genes: ubiA (TQ33_0051, A0A0F6RAX0)
  all-trans-octaprenyl diphosphate + 4-hydroxybenzoate = 4-hydroxy-3-(all-trans-octaprenyl)benzoate + diphosphate [RHEA:27782]
Member: 2-methoxy-6-polyprenyl-1,4-benzoquinol methylase (EC 2.1.1.201); demethylmenaquinone methyltransferase (EC 2.1.1.163). Genes: ubiE (TQ33_0334, A0A0F6RBQ1)
  a 2-methoxy-6-(all-trans-polyprenyl)benzene-1,4-diol + S-adenosyl-L-methionine = a 5-methoxy-2-methyl-3-(all-trans-polyprenyl)benzene-1,4-diol + S-adenosyl-L-homocysteine + H(+) [RHEA:28286]
  a 2-demethylmenaquinol + S-adenosyl-L-methionine = a menaquinol + S-adenosyl-L-homocysteine + H(+) [RHEA:42640]
Member: 4-hydroxy-3-polyprenylbenzoate decarboxylase (EC 4.1.1.98). Genes: ubiD (TQ33_2231, A0A0F6TS90)
  a 4-hydroxy-3-(all-trans-polyprenyl)benzoate + H(+) = a 2-(all-trans-polyprenyl)phenol + CO2 [RHEA:41680]
Member: 3-demethoxyubiquinol 3-hydroxylase (EC 1.14.99.60). Genes: coq7 (TQ33_2112, A0A0F6RDK9)
  a 5-methoxy-2-methyl-3-(all-trans-polyprenyl)benzene-1,4-diol + AH2 + O2 = a 3-demethylubiquinol + A + H2O [RHEA:50908]
Other members. Genes: TQ33_0126 (A0A0F6RAZ8), TQ33_0124 (A0A0F6RBG0), ubiJ (TQ33_0333, A0A0F6TP17), ubiB (TQ33_0332, A0A0F6TPM0)
